External stimuli response > salinity > gibberellin-abscisic acid signalling pathways crosstalk
Digitaria exilis, MapMan bin assignment (PLAZA 5.0)

Identifier: 26.6.2
Parent bin: External stimuli response > salinity
Child terms with annotated genes: External stimuli response > salinity > gibberellin-abscisic acid signalling pathways crosstalk > transcription factor (DELLA) (3); External stimuli response > salinity > gibberellin-abscisic acid signalling pathways crosstalk > ubiquitin protein ligase (XERICO) (2)

External stimuli response > salinity > gibberellin-abscisic acid signalling pathways crosstalk > transcription factor (DELLA) (3):
- Dexi5A01G0021720
- Dexi9A01G0011770
- Dexi9B01G0016520

External stimuli response > salinity > gibberellin-abscisic acid signalling pathways crosstalk > ubiquitin protein ligase (XERICO) (2):
Dexi2A01G0020830, Dexi6B01G0015650
